Pathway: beta-Lactam resistance - Clostridium fermenticellae
KEGG pathway cfer01501
Organism: Clostridium fermenticellae (Prokaryotes > Bacteria > Clostridia > Clostridium)
The steps and any description are KEGG's general ones. This genome's genes are matched to them by orthology.
Class: Human Diseases > Drug resistance: antimicrobial

[Interactions and regulation (reference wiring, genes placed by orthology)]
- D4Z93_06715 [bla2] inhibits beta-Lactam antibiotics.
- beta-Lactam antibiotics inhibits D4Z93_04505 [mrcA] and D4Z93_04870 [mrdA].
- beta-Lactam antibiotics indirectly activates D4Z93_04230 [oppA]/D4Z93_03135 [oppA].

[Genes]
- D4Z93_04230: peptide ABC transporter substrate-binding protein [K15580]
- D4Z93_03135: peptide ABC transporter substrate-binding protein [K15580]
- D4Z93_04505: PBP1A family penicillin-binding protein [K05366; EC 2.4.99.28, 3.4.16.4]
- D4Z93_04870: penicillin-binding protein [K05515; EC 3.4.16.4]
- D4Z93_06715: MBL fold metallo-hydrolase [K17837; EC 3.5.2.6]
